Valine, leucine and isoleucine degradation - Glaciimonas sp. PAMC28666
KEGG pathway glc00280
Organism: Glaciimonas sp. PAMC28666 (Prokaryotes > Bacteria > Betaproteobacteria > Glaciimonas)
The steps and any description are KEGG's general ones. This genome's genes are matched to them by orthology.
Class: Metabolism > Amino acid metabolism

Leucine degradation, leucine => acetoacetate + acetyl-CoA (module M00036, partly present):
Step 1: L-Leucine <=> 4-Methyl-2-oxopentanoate. L-Leucine + 2-Oxoglutarate <=> 4-Methyl-2-oxopentanoate + L-Glutamate (R01090, EC 2.6.1.42). Catalysed by branched-chain amino acid aminotransferase: JQN73_05790.
Step 2: 4-Methyl-2-oxopentanoate + Enzyme N6-(lipoyl)lysine => [Dihydrolipoyllysine-residue (2-methylpropanoyl)transferase] S-(3-methylbutanoyl)dihydrolipoyllysine. Reaction R07601 then R07602. No gene is listed for this step.
Step 3: [Dihydrolipoyllysine-residue (2-methylpropanoyl)transferase] S-(3-methylbutanoyl)dihydrolipoyllysine => 3-Methylbutanoyl-CoA + Enzyme N6-(dihydrolipoyl)lysine. Reaction R04097. No gene is listed for this step.
Step 4: Enzyme N6-(dihydrolipoyl)lysine => Enzyme N6-(lipoyl)lysine. Enzyme N6-(dihydrolipoyl)lysine + NAD+ <=> Enzyme N6-(lipoyl)lysine + NADH + H+ (R07618, EC 1.8.1.4). Catalysed by dihydrolipoyl dehydrogenase: lpdA (JQN73_13630), lpdA (JQN73_19985).
Step 5: From the product of step 3: 3-Methylbutanoyl-CoA => 3-Methylcrotonyl-CoA. 3-Methylbutanoyl-CoA + FAD <=> 3-Methylcrotonyl-CoA + FADH2 (R04095, EC 1.3.8.4, 1.3.8.7). Catalysed by acyl-CoA dehydrogenase: JQN73_04350, JQN73_04415, JQN73_08955, JQN73_16695, JQN73_16820; isovaleryl-CoA dehydrogenase: JQN73_09030.
Step 6: 3-Methylcrotonyl-CoA => 3-Methylglutaconyl-CoA. ATP + 3-Methylcrotonyl-CoA + HCO3- <=> ADP + Orthophosphate + 3-Methylglutaconyl-CoA (R04138, EC 6.4.1.4). Catalysed by 3-methylcrotonyl-CoA carboxylase alpha subunit: JQN73_09105; 3-methylcrotonyl-CoA carboxylase beta subunit: JQN73_09065.
Step 7: 3-Methylglutaconyl-CoA <=> (S)-3-Hydroxy-3-methylglutaryl-CoA. (S)-3-Hydroxy-3-methylglutaryl-CoA <=> 3-Methylglutaconyl-CoA + H2O (R02085, EC 4.2.1.18). Catalysed by methylglutaconyl-CoA hydratase: JQN73_09075.
Step 8: (S)-3-Hydroxy-3-methylglutaryl-CoA => Acetoacetate. (S)-3-Hydroxy-3-methylglutaryl-CoA <=> Acetyl-CoA + Acetoacetate (R01360, EC 4.1.3.4). Catalysed by hydroxymethylglutaryl-CoA lyase: JQN73_09115, JQN73_15755, JQN73_18605.

Further reactions:
  (S)-2-Methylbutanoyl-CoA => 2-Methylbut-2-enoyl-CoA. (S)-2-Methylbutanoyl-CoA + Acceptor <=> 2-Methylbut-2-enoyl-CoA + Reduced acceptor (R03172, EC 1.3.8.1, 1.3.8.7). Catalysed by butyryl-CoA dehydrogenase: JQN73_09725, JQN73_16870; acyl-CoA dehydrogenase: JQN73_04350, JQN73_04415, JQN73_08955, JQN73_16695, JQN73_16820.
  2-Methylbut-2-enoyl-CoA => (2S,3S)-3-Hydroxy-2-methylbutanoyl-CoA. (2S,3S)-3-Hydroxy-2-methylbutanoyl-CoA <=> 2-Methylbut-2-enoyl-CoA + H2O (R04204, EC 4.2.1.17). Catalysed by enoyl-CoA hydratase: JQN73_11845.
  (2S,3S)-3-Hydroxy-2-methylbutanoyl-CoA <=> 2-Methylacetoacetyl-CoA. (2S,3S)-3-Hydroxy-2-methylbutanoyl-CoA + NAD+ <=> 2-Methylacetoacetyl-CoA + NADH + H+ (R04203, EC 1.1.1.35). Catalysed by 3-hydroxyacyl-CoA dehydrogenase: JQN73_16875.
  2-Methylacetoacetyl-CoA => Propanoyl-CoA + Acetyl-CoA. Propanoyl-CoA + Acetyl-CoA <=> CoA + 2-Methylacetoacetyl-CoA (R00927, EC 2.3.1.16). Catalysed by acetyl-CoA acyltransferase: JQN73_06080.
  Acetyl-CoA <=> Acetoacetyl-CoA. 2 Acetyl-CoA <=> CoA + Acetoacetyl-CoA (R00238, EC 2.3.1.16, 2.3.1.9). Catalysed by acetyl-CoA C-acetyltransferase: JQN73_03230, JQN73_09045, JQN73_12590, JQN73_12760, JQN73_12765, JQN73_16800, JQN73_21765; acetyl-CoA acyltransferase: JQN73_06080.
  2-Methylpropanoyl-CoA => 2-Methylprop-2-enoyl-CoA. 2-Methylpropanoyl-CoA + Acceptor <=> 2-Methylprop-2-enoyl-CoA + Reduced acceptor (R02661, EC 1.3.8.1, 1.3.8.7). Catalysed by butyryl-CoA dehydrogenase: JQN73_09725, JQN73_16870; acyl-CoA dehydrogenase: JQN73_04350, JQN73_04415, JQN73_08955, JQN73_16695, JQN73_16820.
  2-Methylprop-2-enoyl-CoA => (S)-3-Hydroxyisobutyryl-CoA. 2-Methylprop-2-enoyl-CoA + H2O <=> (S)-3-Hydroxyisobutyryl-CoA (R04224, EC 4.2.1.17). Catalysed by enoyl-CoA hydratase: JQN73_11845.
  (S)-3-Hydroxyisobutyrate <=> (S)-Methylmalonate semialdehyde. (S)-3-Hydroxyisobutyrate + NAD+ <=> (S)-Methylmalonate semialdehyde + NADH + H+ (R05066, EC 1.1.1.31). Catalysed by 3-hydroxyisobutyrate dehydrogenase: JQN73_17675, mmsB (JQN73_02515).
  3-Methylcrotonyl-CoA <=> 3-Hydroxyisovaleryl-CoA. 3-Hydroxyisovaleryl-CoA <=> 3-Methylcrotonyl-CoA + H2O (R04137, EC 4.2.1.17). Catalysed by enoyl-CoA hydratase: JQN73_11845.
  Acetoacetate <=> Acetoacetyl-CoA. Succinyl-CoA + Acetoacetate <=> Succinate + Acetoacetyl-CoA (R00410, EC 2.8.3.5). Catalysed by 3-oxoacid CoA-transferase subunit A: JQN73_01860; 3-oxoacid CoA-transferase subunit B: JQN73_01855.
  Acetoacetate => Acetoacetyl-CoA. ATP + Acetoacetate + CoA <=> AMP + Diphosphate + Acetoacetyl-CoA (R01357, EC 6.2.1.16). Catalysed by acetoacetyl-CoA synthetase: JQN73_22170.
  L-Valine <=> 3-Methyl-2-oxobutanoic acid. L-Valine + 2-Oxoglutarate <=> 3-Methyl-2-oxobutanoic acid + L-Glutamate (R01214, EC 2.6.1.42). Catalysed by branched-chain amino acid aminotransferase: JQN73_05790.
  2-Methyl-3-oxopropanoate => Propanoyl-CoA. 2-Methyl-3-oxopropanoate + CoA + NAD+ <=> Propanoyl-CoA + CO2 + NADH + H+ (R00922, EC 1.2.1.27). Catalysed by malonate-semialdehyde dehydrogenase (acetylating) / methylmalonate-semialdehyde dehydrogenase: JQN73_01360, JQN73_02520, JQN73_10940.
  L-Isoleucine <=> (S)-3-Methyl-2-oxopentanoic acid. L-Isoleucine + 2-Oxoglutarate <=> (S)-3-Methyl-2-oxopentanoic acid + L-Glutamate (R02199, EC 2.6.1.42). Catalysed by branched-chain amino acid aminotransferase: JQN73_05790.
  L-3-Aminoisobutanoate <=> (S)-Methylmalonate semialdehyde. L-Alanine + (S)-Methylmalonate semialdehyde <=> Pyruvate + L-3-Aminoisobutanoate (R04187, EC 2.6.1.18). Catalysed by beta-alanine--pyruvate transaminase: JQN73_10935.
